Glycine, serine, alanine, and threonine metabolism in Dethiosulfovibrio peptidovorans DSM 11002
Subsystem of EMBL GEMs Dethiosulfovibrio peptidovorans DSM 11002, a genome-scale metabolic model of Dethiosulfovibrio peptidovorans DSM 11002. It holds 3 reactions and 3 genes.
The model file names no subsystems; reactions are grouped by the subsystem or pathway that their identifiers have in BiGG, VMH, KEGG or MetaCyc, so a group may be only a fragment of its pathway.

1. Glycine C acetyltransferase  irreversible, EC 2.3.1.37
   L-2-Amino-3-oxobutanoate + CoA → Acetyl-CoA + Glycine  (cytosol)
   Genes: WP_005661847.1

2. L-allo-Threonine Aldolase, EC 4.1.2.5
   L-Allo-threonine → Acetaldehyde + Glycine  (cytosol)
   Genes: WP_005659250.1

3. Threonine aldolase, EC 4.1.2.5
   L-Threonine → Acetaldehyde + Glycine  (cytosol)
   Genes: WP_005659250.1 or WP_005661101.1

Genes: WP_005661847.1, WP_005659250.1, WP_005661101.1